L-alanine degradation via transaminase pathway in Scleroderma citrinum Foug A

Class: Amino-acid degradation. Proteins placed by automatic annotation (unreviewed entries).

Other members. Genes: SCLCIDRAFT_124096 (A0A0C3DWJ7)
